A KEGG organism pathway
Organism: Dinoponera quadriceps (Eukaryotes > Animals > Insects > Hymenoptera)
The steps and any description are KEGG's general ones. This genome's genes are matched to them by orthology.

## Reactions
  Hydrogen selenide => Selenophosphoric acid. ATP + Hydrogen selenide + H2O <=> AMP + Selenophosphoric acid + Orthophosphate (R03595, EC 2.7.9.3). Catalysed by selenide, water dikinase: Sps1 (106742893).
  O-Phosphoseryl-tRNA(Sec) + Selenophosphoric acid => L-Selenocysteinyl-tRNA(Sec). O-Phosphoseryl-tRNA(Sec) + Selenophosphoric acid + H2O <=> L-Selenocysteinyl-tRNA(Sec) + 2 Orthophosphate (R08224, EC 2.9.1.2). Catalysed by O-phospho-L-seryl-tRNASec:L-selenocysteinyl-tRNA synthase: SecS (106743002).
  Selenate => Adenylyl selenate. ATP + Selenate <=> Diphosphate + Adenylyl selenate (R04929, EC 2.7.7.4). Catalysed by 3'-phosphoadenosine 5'-phosphosulfate synthase: 106745487, Papss (106744290).
  Se-Methyl-L-selenocysteine => Methaneselenol. Se-Methyl-L-selenocysteine + H2O <=> Pyruvate + Ammonia + Methaneselenol (R09366, EC 4.4.1.1, 4.4.1.13). Catalysed by kynurenine---oxoglutarate transaminase / cysteine-S-conjugate beta-lyase / glutamine---phenylpyruvate transaminase: Kyat (106748643); cystathionine gamma-lyase: 106746962, Cth (106746963).
  Se-Methyl-L-selenocysteine => Methylselenopyruvate. Se-Methyl-L-selenocysteine + 4-Methylthio-2-oxobutanoic acid <=> Methylselenopyruvate + L-Methionine (R09373, EC 2.6.1.-). Catalysed by kynurenine---oxoglutarate transaminase / cysteine-S-conjugate beta-lyase / glutamine---phenylpyruvate transaminase: Kyat.
  L-Selenocystathionine => Selenohomocysteine. L-Selenocystathionine + H2O <=> Selenohomocysteine + Ammonia + Pyruvate (R04941, EC 4.4.1.13). Catalysed by kynurenine---oxoglutarate transaminase / cysteine-S-conjugate beta-lyase / glutamine---phenylpyruvate transaminase: Kyat.
  L-Selenomethionine => Methaneselenol. L-Selenomethionine + H2O <=> Methaneselenol + Ammonia + 2-Oxobutanoate (R04770, EC 4.4.1.1). Catalysed by cystathionine gamma-lyase: 106746962, Cth.
  L-Selenomethionine => Selenomethionyl-tRNA(Met). ATP + L-Selenomethionine + tRNA(Met) <=> AMP + Diphosphate + Selenomethionyl-tRNA(Met) (R04773, EC 6.1.1.10). Catalysed by methionyl-tRNA synthetase: MetRS-m (106742368), MetRS (106745161).
  Selenite => Hydrogen selenide. Hydrogen selenide + 3 NADP+ + 3 H2O <=> Selenite + 3 NADPH + 5 H+ (R03596, EC 1.8.1.9). Catalysed by thioredoxin reductase (NADPH): Trxr1 (106748744).
  Methylselenic acid => Methaneselenol. 2 NADPH + 2 H+ + Methylselenic acid <=> 2 NADP+ + 2 H2O + Methaneselenol (R09372, EC 1.8.1.9). Catalysed by thioredoxin reductase (NADPH): Trxr1.

The pathway described above: Selenocompound metabolism - Dinoponera quadriceps
KEGG pathway dqu00450
Class: Metabolism > Metabolism of other amino acids
